Organism: Zymoseptoria tritici ST99CH_3D7. Proteins placed by automatic annotation (unreviewed entries).

Sub-pathway: L-alanine and anthranilate from L-kynurenine
Step 1 of 1: kynureninase (EC 3.7.1.3). Genes: BNA5 (ZT3D7_G2282, A0A1X7RI87), BNA5 (ZT3D7_G8734, A0A1X7S217)
  L-kynurenine + H2O = anthranilate + L-alanine + H(+) [RHEA:16813]
  3-hydroxy-L-kynurenine + H2O = 3-hydroxyanthranilate + L-alanine + H(+) [RHEA:25143]

Pathway: L-kynurenine degradation (amino-acid degradation) in Zymoseptoria tritici ST99CH_3D7.
